UDP-4-deoxy-4-formamido-beta-L-arabinose biosynthesis in Candidatus Pantoea floridensis

Class: Nucleotide-sugar biosynthesis. Proteins placed by automatic annotation (unreviewed entries).

Sub-pathway: UDP-4-deoxy-4-formamido-beta-L-arabinose from UDP-alpha-D-glucuronate
Step 1 of 3: UDP-4-amino-4-deoxy-L-arabinose formyltransferase (EC 2.1.2.13); UDP-glucuronic acid oxidase (UDP-4-keto-hexauronic acid decarboxylating) (EC 1.1.1.305). Genes: arnA (SAMN06273570_4388, A0A286DLY5)
  UDP-4-amino-4-deoxy-beta-L-arabinose + (6R)-10-formyltetrahydrofolate = UDP-4-deoxy-4-formamido-beta-L-arabinose + (6S)-5,6,7,8-tetrahydrofolate + H(+) [RHEA:24706]
  UDP-alpha-D-glucuronate + NAD(+) = UDP-beta-L-threo-pentopyranos-4-ulose + CO2 + NADH [RHEA:24702]
Step 2 of 3: UDP-4-amino-4-deoxy-L-arabinose aminotransferase (EC 2.6.1.87). Genes: arnB (SAMN06273570_4386, A0A286DMG9)
  UDP-4-amino-4-deoxy-beta-L-arabinose + 2-oxoglutarate = UDP-beta-L-threo-pentopyranos-4-ulose + L-glutamate [RHEA:24710]
